A KEGG organism pathway
Organism: Methanobrevibacter olleyae (Prokaryotes > Archaea > Methanobacteriota > Methanobrevibacter)
Genes are placed on KEGG's reference pathway by orthology. The organism may not use every step.

[Reactions]
- UDP-glucose <=> UDP-glucuronate. UDP-glucose + H2O + 2 NAD+ <=> UDP-glucuronate + 2 NADH + 2 H+ (R00286, EC 1.1.1.22). Catalysed by UDPglucose 6-dehydrogenase: YLM1_0866.
- D-Glucose 1-phosphate => UDP-glucose. UTP + D-Glucose 1-phosphate <=> Diphosphate + UDP-glucose (R00289, EC 2.7.7.9). Catalysed by UTP--glucose-1-phosphate uridylyltransferase: YLM1_0962.
- D-Ribulose 1-phosphate <=> Glycerone phosphate + Glycolaldehyde (R12696, EC 4.1.2.17). Catalysed by L-fuculose-phosphate aldolase: YLM1_1615.

Name of this pathway: Pentose and glucuronate interconversions - Methanobrevibacter olleyae
KEGG pathway mol00040
Class: Metabolism > Carbohydrate metabolism
